AGORA2 Bacteroides clarus ERR2221196: Unassigned
Organism: Bacteroides clarus ERR2221196
4 reactions and 3 genes.

- Propinol adenylate + Coenzyme A ⇌ AMP + proton + Propanoyl-CoA in the cytosol. Propinol Adenylate:Coa Ligase (AMP-Forming) Ec:6.2.1.17 Ec:6.2.1.1, encoded by Bacteroides_clarus_ERR2221196.RAST.CDS.1821.
- ATP + D-glycerate → 3-Phospho-D-glycerate + ADP + proton in the cytosol. ATP:(R)-Glycerate 3-Phosphotransferase Ec:2.7.1.31, encoded by Bacteroides_clarus_ERR2221196.RAST.CDS.1758.
- Isocitrate + Nicotinamide adenine dinucleotide phosphate ⇌ oxalatosuccinate(3-) + proton + Nicotinamide adenine dinucleotide phosphate - reduced in the cytosol. Isocitrate:NADP+ Oxidoreductase (Decarboxylating) Ec:1.1.1.42, encoded by Bacteroides_clarus_ERR2221196.RAST.CDS.1216.
- oxalatosuccinate(3-) + proton → 2-Oxoglutarate + Carbon dioxide in the cytosol. Oxalosuccinate:NADP+ Oxidoreductase (Decarboxylating) Ec:1.1.1.42, encoded by Bacteroides_clarus_ERR2221196.RAST.CDS.1216.

Genes: Bacteroides_clarus_ERR2221196.RAST.CDS.1216, Bacteroides_clarus_ERR2221196.RAST.CDS.1821, Bacteroides_clarus_ERR2221196.RAST.CDS.1758